# Predicted complex CLEC12A-RAB17-XPO5
Organism: Homo sapiens
Complex Portal accession: CPX-12635

Components:
1. CLEC12A (C-type lectin domain family 12 member A, UniProt Q5QGZ9)
2. RAB17 (Ras-related protein Rab-17, UniProt Q9H0T7)
3. XPO5 (Exportin-5, UniProt Q9HAV4)

hu.MAP: huMAP3_01355.1
Evidence: machine learning method evidence used in automatic assertion (ECO:0008004)